Pathway: Nitrotoluene degradation - Clostridium drakei
KEGG pathway cdrk00633
Organism: Clostridium drakei (Prokaryotes > Bacteria > Clostridia > Clostridium)
Derived from the reference map by orthology, which does not show that the pathway is active here.
Class: Metabolism > Xenobiotics biodegradation and metabolism

[Reactions]
* 2,4-Diamino-6-nitrotoluene <=> 2,4-Diamino-6-hydroxylaminotoluene (R08034, EC 1.12.99.6, 1.2.7.1, 1.2.7.4). Catalysed by pyruvate ferredoxin oxidoreductase alpha subunit: porA (B9W14_09020), B9W14_07010; pyruvate ferredoxin oxidoreductase beta subunit: B9W14_09025, B9W14_07015; pyruvate ferredoxin oxidoreductase delta subunit: B9W14_09015, B9W14_07005; pyruvate ferredoxin oxidoreductase gamma subunit: B9W14_09010, B9W14_07000; anaerobic carbon-monoxide dehydrogenase iron sulfur subunit: B9W14_05785, B9W14_11695, B9W14_15840; anaerobic carbon-monoxide dehydrogenase catalytic subunit: B9W14_22310, B9W14_01390, B9W14_11700, B9W14_13030; hydrogenase large subunit: B9W14_10935; hydrogenase small subunit: B9W14_10930.

[Compounds on the reference map, across all species]
4-Cresol; (S)-Methylmalonate semialdehyde; 2,4-Dinitrotoluene; 2,4-Diaminotoluene; Trinitrotoluene; 4-Hydroxylamino-2,6-dinitrotoluene; 2-Hydroxylamino-4,6-dinitrotoluene; 4-Amino-2,6-dinitrotoluene; 2-Amino-4,6-dinitrotoluene; 2,4-Diamino-6-nitrotoluene; 2,6-Diamino-4-nitrotoluene; 2-Amino-4-nitrotoluene; 2,4-Diamino-6-hydroxylaminotoluene; 2,4,6-Triaminotoluene; 2,4,6-Trihydroxytoluene; 2,4-Dihydroxylamino-6-nitrotoluene; 4-Amino-2-hydroxylamino-6-nitrotoluene; 4,4',6,6'-Tetranitro-2,2'-azoxytoluene; 2,4',6,6'-Tetranitro-2',4-azoxytoluene; 2,2',6,6'-Tetranitro-4,4'-azoxytoluene; 2-Amino-5-hydroxyl-4-hydroxylamino-6-nitrotoluene; 4-Acetamido-2-amino-6-nitrotoluene; 4-Methyl-5-nitrocatechol; 2-Hydroxy-5-methylquinone; 2,4,5-Trihydroxytoluene; cis,cis-2,4-Dihydroxy-5-methyl-6-oxo-2,4-hexadienoate; 4-Amino-2-nitrotoluene

[Related pathways]
* Valine, leucine and isoleucine degradation
